Organism: Zea mays NC358
Source: MaizeGDB_E2P2_NC358 E2P2 pathway table (computationally predicted pathway/genome database)

Reactions in order:
1. S-adenosyl-L-methionine + (8S)-8-amino-7-oxononanoate <=> S-adenosyl-4-methylsulfanyl-2-oxobutanoate + (7R,8S)-diaminononanoate (EC 2.6.1.62)
   enzyme: adenosylmethionine--8-amino-7-oxononanoate transaminase, encoded by Zm00037ab115770, Zm00037ab416750
2. (7R,8S)-diaminononanoate + CO2 + ATP => dethiobiotin + phosphate + ADP + 3 H+ (EC 6.3.3.3)
   enzyme: dethiobiotin synthase, encoded by Zm00037ab115770, Zm00037ab416750
3. 2 S-adenosyl-L-methionine + a sulfurated [sulfur carrier] + dethiobiotin + 2 reduced [2Fe-2S] ferredoxin => an unsulfurated [sulfur carrier] + biotin + 2 5'-deoxyadenosine + 2 L-methionine + 2 oxidized [2Fe-2S] ferredoxin (EC 2.8.1.6)
   enzyme: biotin synthase, encoded by Zm00037ab037080, Zm00037ab102750, Zm00037ab200360, Zm00037ab205600, Zm00037ab205610, Zm00037ab282710, Zm00037ab314510, Zm00037ab322680, Zm00037ab378050

Genes (11): Zm00037ab115770, Zm00037ab416750, Zm00037ab037080, Zm00037ab102750, Zm00037ab200360, Zm00037ab205600, Zm00037ab205610, Zm00037ab282710, Zm00037ab314510, Zm00037ab322680, Zm00037ab378050

Pathway name: biotin biosynthesis from 8-amino-7-oxononanoate I

Identifier: PWY0-1507
Synonyms: biotin biosynthesis from 7-keto-8-aminopelargonate
Pathway class: Biotin Biosynthesis
Linked pathways: (8S)-8-amino-7-oxononanoate -> 8-amino-7-oxononanoate biosynthesis I; (8S)-8-amino-7-oxononanoate -> 8-amino-7-oxononanoate biosynthesis I
Evidence in the reference record: experimental

Summary (from the reference record of this pathway):
General information: biotin is a water soluble, heterocyclic cofactor for a small number of enzymes that facilitate the transfer of CO2 during carboxylation, decarboxylation and transcarboxylation reactions involved in fatty acid and carbohydrate metabolism [PMID 11706201, 15012185]. The biotin-requiring enzymes identified so far (including acetyl-CoA carboxylase, CPLX-6021, propionyl-CoA carboxylase, and pyruvate carboxylase) play essential roles in cell metabolism [PMID 8676868]. Biotin may also have functions in metabolism other than its mere catalytic role as an enzyme cofactor. It has been shown that biotin also carries out non-catalytic functions in the expression of methylcrotonyl-CoA carboxylase in Arabidopsis biotin-auxotroph mutants, by modulating and regulating gene expression [PMID 12644697]. Biotin biosynthesis is found in plants, bacteria (see BIOTIN-SYNTHESIS-PWY) and certain fungi. Although animals and most fungi cannot synthesize their own biotin, a daily intake is required for normal growth and development [PMID 11322938]. The biotin biosynthetic pathway has been explored in detail in bacteria (BIOTIN-SYNTHESIS-PWY). The ongoing success in sequencing whole genomes from other organisms has provided evidence that the general steps in bacterial biotin synthesis are conserved in plants [PMID 11322938]. About this pathway: The biotin pathway has been investigated using biotin-auxotroph mutants of bacteria and Arabidopsis thaliana. In Arabidopsis it could be shown that two enzymes correspond to certain mutations bio1 which has been shown to encode the biotin biosynthetic enzyme 7, 8-diaminopelargonic acid aminotransferase [PMID 8676868] and bio2 which encodes for the biotin synthase [PMID 8680961]. Biotin synthase is regarded as a key enzyme of the pathway. Despite of extensive studies the catalytic mechanism of this last step remains enigmatic and all the components involved in the reaction are not known yet. The reaction involves the insertion of a sulfur atom between the C 6 and C 9 of the imidazolidone ring of dethiobiotin and requires S-adenosyl-methionine (AdoMet) and a physiological reduction system to assemble the thiophene ring of biotin [PMID 0009501126]. During the reaction a radical species is generated by the reductive cleavage of AdoMet to introduce sulfur into dethiobiotin [PMID 11322938, 12714594]. The source of the sulfur in plants is not yet established but it has been proposed that biotin synthase itself may act as immediate sulfur donor hence proposing that biotin synthase is a reactant as well as a catalyst [PMID 9920791]. However, the biotin synthase activity could be clearly demonstrated in Arabidopsis utilizing the synthase and accessory proteins from E. coli [PMID 11706201]. It has been shown that mitochondrial components are necessary for the function of the enzyme, acting similar to the flavodoxin reduction system found in E. coli. The mitochondrial components identified were adrenodoxin, adrenodoxin reductase and cystein desulfurase (Nfs1) which proved to be essential for the plant biotin synthase reaction and accommodates the cellular location of the enzyme [PMID 12714594]. While the plant pathway is very similar to the bacterial one, a stable intermediate (9-mercaptodethiobiotin) was identified from cell cultures of lavender which differs from the pathway found in bacterial cells [PMID 8223585]. This compound is involved in the last step in biotin biosynthesis. The reaction, catalyzed by biotin synthase, is very complex and not yet fully understood. Furthermore, biotin synthase is the only enzyme of the pathway which has been investigated in plants on the molecular level [PMID 8680961, 9428635, 11706201, 12714594]. The enzyme catalyzing the first committed step of the biotin biosynthesis, i.e. 8-amino-7-oxononanoate synthase (AtbioF) is localised in the cytosol and not in the mitochondrium as is the last enzyme of the pathway biotin synthase. That strongly indicates that this pathway is compartimentalized which is also in contrast to the bacterial variant [PMID 16299174]. This complex spatial organization of biotin metabolism is comparable to the tetrahydrofolate biosynthesis (tetrahydrofolate biosynthesis II), another vitamin synthesized only by plants and microorganisms.
